DTTP biosynthesis in Aspergillus pseudotamarii

Class: Pyrimidine metabolism. Proteins placed by automatic annotation (unreviewed entries).

Member: thymidylate synthase (EC 2.1.1.45). Genes: BDV38DRAFT_274055 (A0A5N6SG92)
  dUMP + (6R)-5,10-methylene-5,6,7,8-tetrahydrofolate = 7,8-dihydrofolate + dTMP [RHEA:12104]
